Organism: Deinococcus koreensis. Proteins placed by automatic annotation (unreviewed entries).

Sub-pathway: N-formimidoyl-L-glutamate from L-histidine
Step 1 of 3: histidine ammonia-lyase (EC 4.3.1.3). Genes: hutH (CVO96_14910, A0A2K3V112)
  L-histidine = trans-urocanate + NH4(+) [RHEA:21232]
Step 2 of 3: urocanate hydratase (EC 4.2.1.49). Genes: hutU (CVO96_14890, A0A2K3V0Z8)
  4-imidazolone-5-propanoate = trans-urocanate + H2O [RHEA:13101]
Step 3 of 3: imidazolonepropionase (EC 3.5.2.7). Genes: hutI (CVO96_14905, A0A2K3V105)
  4-imidazolone-5-propanoate + H2O = N-formimidoyl-L-glutamate [RHEA:23660]

Pathway: L-histidine degradation into L-glutamate (amino-acid degradation) in Deinococcus koreensis.
